Organism: Mus musculus (translated from human by orthology)

Regulation collected from pathway and interaction resources:
- Ar (Androgen receptor) regulates transcription of [this gene product] [HTRIdb; PMID 20610535]
- Binding partners, no direction known: Atf4 [HINT, HuRI, InnateDB, IntAct; PMID 25910212, 25416956, 29892012, 31515488, 32296183]; Bfsp1 [HINT, HPRD, HuRI; PMID 33961781, 7504675]; Calcoco1 [HINT, HuRI, IntAct; PMID 33961781, 32296183]; Cdr2l [HINT, HuRI, IntAct; PMID 33961781, 32296183]; Cep44 [HINT, HuRI, IntAct; PMID 33961781, 32296183]; Mbip [HINT, IntAct; PMID 25910212, 25416956]; Scoc [HINT, HuRI; PMID 33961781]; Sufu [HINT, HuRI, IntAct; PMID 33961781, 32296183]; Syce1 [HINT, HuRI, IntAct; PMID 25910212, 25416956, 32296183]; Ushbp1 [HINT, HuRI, IntAct; PMID 25910212, 32296183]

Target: Bfsp2
Identifier: Q6NVD9
Protein name: Phakinin